Organism: Ceratophyllum demersum
Source: MapMan bin assignment (PLAZA 5.0)

Genes assigned to this bin (8):
CDE05G3014, CDE02G2155, CDE02G1574, CDE01G0109, CDE04G0202, CDE02G1108, CDE06G2051, CDE02G0739

MapMan bin: Amino acid metabolism > biosynthesis > serine family > non-photorespiratory serine > phosphoglycerate dehydrogenase
Identifier: 4.1.4.1.1
Parent bin: Amino acid metabolism > biosynthesis > serine family > non-photorespiratory serine
